Organism: Gossypium hirsutum
Source: MapMan bin assignment (PLAZA 5.0)

Genes assigned to this bin (6):
Gohir.A07G022192, Gohir.A05G044900, Gohir.A08G128200, Gohir.D08G149500, Gohir.D05G046600, Gohir.D07G024100

MapMan bin: Protein modification > phosphorylation > protein kinase (Aurora)
Identifier: 18.4.7
Parent bin: Protein modification > phosphorylation
